Pathway: Selenocompound metabolism - Serratia inhibens
KEGG pathway sply00450
Organism: Serratia inhibens (Prokaryotes > Bacteria > Enterobacteria > Serratia)
The steps and any description are KEGG's general ones. This genome's genes are matched to them by orthology.
Class: Metabolism > Metabolism of other amino acids

Reactions
L-Selenocysteine => L-Alanine + Hydrogen selenide. L-Selenocysteine + Reduced acceptor <=> Hydrogen selenide + L-Alanine + Acceptor (R03599, EC 4.4.1.16). Catalysed by cysteine desulfurase / selenocysteine lyase: sufS_1 (Q5A_011125), sufS_2 (Q5A_012940).
Hydrogen selenide => Selenophosphoric acid. ATP + Hydrogen selenide + H2O <=> AMP + Selenophosphoric acid + Orthophosphate (R03595, EC 2.7.9.3). Catalysed by selenide, water dikinase: selD (Q5A_014195).
L-Seryl-tRNA(Sec) + Selenophosphoric acid => L-Selenocysteinyl-tRNA(Sec). L-Seryl-tRNA(Sec) + Selenophosphoric acid <=> L-Selenocysteinyl-tRNA(Sec) + Orthophosphate (R08219, EC 2.9.1.1). Catalysed by L-seryl-tRNA(Ser) seleniumtransferase: selA (Q5A_000240), dgaE (Q5A_022805).
Selenate => Adenylyl selenate. ATP + Selenate <=> Diphosphate + Adenylyl selenate (R04929, EC 2.7.7.4). Catalysed by sulfate adenylyltransferase subunit 1: cysN (Q5A_003595); sulfate adenylyltransferase subunit 2: cysD (Q5A_003590).
Se-Methyl-L-selenocysteine => Methaneselenol. Se-Methyl-L-selenocysteine + H2O <=> Pyruvate + Ammonia + Methaneselenol (R09366, EC 4.4.1.1). Catalysed by cystathionine gamma-lyase: metC_1 (Q5A_008095).
L-Selenocysteine => L-Selenocystathionine. O-Phosphorylhomoserine + L-Selenocysteine <=> L-Selenocystathionine + Orthophosphate (R04944, EC 2.5.1.48). Catalysed by cystathionine gamma-synthase: metB (Q5A_024860).
L-Selenocystathionine => Selenohomocysteine. L-Selenocystathionine + H2O <=> Selenohomocysteine + Ammonia + Pyruvate (R04941, EC 4.4.1.13). Catalysed by cysteine-S-conjugate beta-lyase: metC_2 (Q5A_022110); cysteine-S-conjugate beta-lyase: patB_1 (Q5A_011620), patB_2 (Q5A_014610).
Selenohomocysteine => L-Selenomethionine. Selenohomocysteine + 5-Methyltetrahydropteroyltri-L-glutamate <=> L-Selenomethionine + Tetrahydropteroyltri-L-glutamate (R09365, EC 2.1.1.13, 2.1.1.14). Catalysed by 5-methyltetrahydrofolate--homocysteine methyltransferase: metH (Q5A_023390); 5-methyltetrahydropteroyltriglutamate--homocysteine methyltransferase: metE_1 (Q5A_001080), xecA1 (Q5A_016420).
L-Selenomethionine => Methaneselenol. L-Selenomethionine + H2O <=> Methaneselenol + Ammonia + 2-Oxobutanoate (R04770, EC 4.4.1.1, 4.4.1.11). Catalysed by cystathionine gamma-lyase: metC_1; methionine-gamma-lyase: mdeA (Q5A_003525).
L-Selenomethionine => Selenomethionyl-tRNA(Met). ATP + L-Selenomethionine + tRNA(Met) <=> AMP + Diphosphate + Selenomethionyl-tRNA(Met) (R04773, EC 6.1.1.10). Catalysed by methionyl-tRNA synthetase: metG (Q5A_007810).
L-Selenocysteine => L-Selenocystathionine. O-Succinyl-L-homoserine + L-Selenocysteine <=> L-Selenocystathionine + Succinate (R04946, EC 2.5.1.48). Catalysed by cystathionine gamma-synthase: metB.
Selenite => Hydrogen selenide. Hydrogen selenide + 3 NADP+ + 3 H2O <=> Selenite + 3 NADPH + 5 H+ (R03596, EC 1.8.1.9). Catalysed by thioredoxin reductase (NADPH): trxB (Q5A_008375).
Methylselenic acid => Methaneselenol. 2 NADPH + 2 H+ + Methylselenic acid <=> 2 NADP+ + 2 H2O + Methaneselenol (R09372, EC 1.8.1.9). Catalysed by thioredoxin reductase (NADPH): trxB.
